# Cell cycle organisation > germline development > central cell fertilization > regulatory factor (GLAUCE)

Organism: Quercus lobata
Source: MapMan bin assignment (PLAZA 5.0)

Genes assigned to this bin (1):
- GLC (HXXXD-type acyl-transferase family protein)

Identifier: 13.7.3.1
Parent bin: Cell cycle organisation > germline development > central cell fertilization
